L-threonine biosynthesis in Neisseria wadsworthii 9715

Class: Amino-acid biosynthesis. Proteins placed by automatic annotation (unreviewed entries).

Sub-pathway: L-threonine from L-aspartate
Step 1 of 5: aspartate kinase (EC 2.7.2.4). Genes: lysC (HMPREF9370_1070, G4CPR0)
  L-aspartate + ATP = 4-phospho-L-aspartate + ADP [RHEA:23776]
Step 2 of 5: aspartate-semialdehyde dehydrogenase (EC 1.2.1.11). Genes: asd (HMPREF9370_2397, G4CTI7)
  L-aspartate 4-semialdehyde + phosphate + NADP(+) = 4-phospho-L-aspartate + NADPH + H(+) [RHEA:24284]
Step 4 of 5: homoserine kinase (EC 2.7.1.39). Genes: thrB (HMPREF9370_2538, G4CTX8)
  L-homoserine + ATP = O-phospho-L-homoserine + ADP + H(+) [RHEA:13985]

Not placed at a step:
Other members. Genes: thrA (HMPREF9370_1035, G4CPM5)
